Tetrahydrofolate biosynthesis in Xylanimonas protaetiae

Class: Cofactor biosynthesis. Proteins placed by automatic annotation (unreviewed entries).

Sub-pathway: 2-amino-4-hydroxy-6-hydroxymethyl-7,8-dihydropteridine diphosphate from 7,8-dihydroneopterin triphosphate
Step 4 of 4: 2-amino-4-hydroxy-6-hydroxymethyldihydropteridine diphosphokinase (EC 2.7.6.3); dihydroneopterin aldolase (EC 4.1.2.25). Genes: folK (ET471_03330, A0A4P6F0C1)
  6-hydroxymethyl-7,8-dihydropterin + ATP = (7,8-dihydropterin-6-yl)methyl diphosphate + AMP + H(+) [RHEA:11412]
  7,8-dihydroneopterin = 6-hydroxymethyl-7,8-dihydropterin + glycolaldehyde [RHEA:10540]

Sub-pathway: 5,6,7,8-tetrahydrofolate from 7,8-dihydrofolate
Step 1 of 1: dihydrofolate reductase (EC 1.5.1.3). Genes: ET471_02920 (A0A4P6F0X6)
  (6S)-5,6,7,8-tetrahydrofolate + NADP(+) = 7,8-dihydrofolate + NADPH + H(+) [RHEA:15009]
